guanosine ribonucleotides de novo biosynthesis in Ectocarpus fasciculatus
Subsystem of 16bestgem Ectocarpus fasciculatus MALE, a genome-scale metabolic model of Ectocarpus fasciculatus. It holds 4 reactions and 28 genes.

- ATP + GDP => ADP + GTP in the cytosol. nucleoside diphosphate kinase, encoded by (E_fasciculatus_M_contig13_2585_1) or (E_fasciculatus_M_contig113_1646_1) or (E_fasciculatus_M_contig8_17543_1) or (E_fasciculatus_M_contig8_17514_1) or (E_fasciculatus_M_contig351_11332_1) or (E_fasciculatus_M_contig171_5095_1) or (E_fasciculatus_M_contig93_18776_1) or (E_fasciculatus_M_contig53_14519_1) or (E_fasciculatus_M_contig85_18124_1) or (E_fasciculatus_M_contig38_11817_1) or (E_fasciculatus_M_contig6_15372_1 and E_fasciculatus_M_contig143_3533_1) or (E_fasciculatus_M_contig68_16353_1) or (E_fasciculatus_M_contig10_694_1) or (E_fasciculatus_M_contig6_15372_1) or (E_fasciculatus_M_contig143_3533_1) or (E_fasciculatus_M_contig38_11816_1) or (E_fasciculatus_M_contig382_11859_1 and E_fasciculatus_M_contig13_2585_1 and E_fasciculatus_M_contig68_16353_1 and E_fasciculatus_M_contig2_6327_1) or (E_fasciculatus_M_contig113_1646_1 and E_fasciculatus_M_contig85_18124_1) or (E_fasciculatus_M_contig38_11817_1 and E_fasciculatus_M_contig38_11816_1) or (E_fasciculatus_M_contig8_17514_1 and E_fasciculatus_M_contig351_11332_1) or (E_fasciculatus_M_contig35_11220_1) or (E_fasciculatus_M_contig307_10333_1) or (E_fasciculatus_M_contig2_6327_1) or (E_fasciculatus_M_contig382_11859_1) or (E_fasciculatus_M_contig13_2585_1 and E_fasciculatus_M_contig68_16353_1).
- IMP + H2O + NAD+ <=> XMP + NADH + H+ in the cytosol. IMP:NAD+ oxidoreductase, encoded by (E_fasciculatus_M_contig72_16916_1) or (E_fasciculatus_M_contig157_4327_1) or (E_fasciculatus_M_contig8_17690_1) or (E_fasciculatus_M_contig72_16916_1 and E_fasciculatus_M_contig157_4327_1) or (E_fasciculatus_M_contig144_3569_1).
- XMP + H2O + L-glutamine + ATP => 2 H+ + L-glutamate + GMP + diphosphate + AMP in the cytosol. Xanthosine-5'-phosphate:L-glutamine amido-ligase (AMP-forming), encoded by (E_fasciculatus_M_contig106_1068_1) or (E_fasciculatus_M_contig322_10749_1).
- ATP + GMP <=> ADP + GDP in the cytosol. ATP:(d)GMP phosphotransferase, encoded by (E_fasciculatus_M_contig152_4115_1) or (E_fasciculatus_M_contig142_3507_1) or (E_fasciculatus_M_contig18_5346_1) or (E_fasciculatus_M_contig142_3507_1 and E_fasciculatus_M_contig18_5346_1).

Genes: E_fasciculatus_M_contig13_2585_1, E_fasciculatus_M_contig113_1646_1, E_fasciculatus_M_contig8_17543_1, E_fasciculatus_M_contig8_17514_1, E_fasciculatus_M_contig351_11332_1, E_fasciculatus_M_contig171_5095_1, E_fasciculatus_M_contig93_18776_1, E_fasciculatus_M_contig53_14519_1, E_fasciculatus_M_contig85_18124_1, E_fasciculatus_M_contig38_11817_1, E_fasciculatus_M_contig6_15372_1, E_fasciculatus_M_contig143_3533_1, E_fasciculatus_M_contig68_16353_1, E_fasciculatus_M_contig10_694_1, E_fasciculatus_M_contig38_11816_1, E_fasciculatus_M_contig382_11859_1, E_fasciculatus_M_contig2_6327_1, E_fasciculatus_M_contig35_11220_1, E_fasciculatus_M_contig307_10333_1, E_fasciculatus_M_contig106_1068_1, E_fasciculatus_M_contig322_10749_1, E_fasciculatus_M_contig152_4115_1, E_fasciculatus_M_contig142_3507_1, E_fasciculatus_M_contig18_5346_1, E_fasciculatus_M_contig72_16916_1, E_fasciculatus_M_contig157_4327_1, E_fasciculatus_M_contig8_17690_1, E_fasciculatus_M_contig144_3569_1